Organism: Paenibacillus yonginensis. Proteins placed by automatic annotation (unreviewed entries).

Sub-pathway: sn-glycerol 3-phosphate from glycerol
Step 1 of 1: glycerol kinase (EC 2.7.1.30). Genes: glpK (AWM70_13935, A0A1B1N2B3)
  glycerol + ATP = sn-glycerol 3-phosphate + ADP + H(+) [RHEA:21644]

Sub-pathway: glycerone phosphate from sn-glycerol 3-phosphate (anaerobic route)
Step 1 of 1: glycerol-3-phosphate dehydrogenase (EC 1.1.5.3). Genes: AWM70_21685 (A0A1B1N7F7)
  a quinone + sn-glycerol 3-phosphate = dihydroxyacetone phosphate + a quinol [RHEA:18977]

Pathway: glycerol degradation via glycerol kinase pathway (polyol metabolism) in Paenibacillus yonginensis.
